Thiamine diphosphate biosynthesis in Alteribacter keqinensis

Class: Cofactor biosynthesis. Proteins placed by automatic annotation (unreviewed entries).

Sub-pathway: 4-methyl-5-(2-phosphoethyl)-thiazole from 5-(2-hydroxyethyl)-4-methylthiazole
Step 1 of 1: hydroxyethylthiazole kinase (EC 2.7.1.50). Genes: thiM (EBO34_07590, A0A3M7TW35)
  5-(2-hydroxyethyl)-4-methylthiazole + ATP = 4-methyl-5-(2-phosphooxyethyl)-thiazole + ADP + H(+) [RHEA:24212]

Sub-pathway: thiamine phosphate from 4-amino-2-methyl-5-diphosphomethylpyrimidine and 4-methyl-5-(2-phosphoethyl)-thiazole
Step 1 of 1: thiamine phosphate synthase (EC 2.5.1.3). Genes: thiE (EBO34_07600, A0A3M7TVU3)
  2-[(2R,5Z)-2-carboxy-4-methylthiazol-5(2H)-ylidene]ethyl phosphate + 4-amino-2-methyl-5-(diphosphooxymethyl)pyrimidine + 2 H(+) = thiamine phosphate + CO2 + diphosphate [RHEA:47844]
  2-(2-carboxy-4-methylthiazol-5-yl)ethyl phosphate + 4-amino-2-methyl-5-(diphosphooxymethyl)pyrimidine + 2 H(+) = thiamine phosphate + CO2 + diphosphate [RHEA:47848]
  4-methyl-5-(2-phosphooxyethyl)-thiazole + 4-amino-2-methyl-5-(diphosphooxymethyl)pyrimidine + H(+) = thiamine phosphate + diphosphate [RHEA:22328]

Sub-pathway: thiamine diphosphate from thiamine phosphate
Step 1 of 1: thiamine-phosphate kinase (EC 2.7.4.16). Genes: thiL (EBO34_15285, A0A3M7TM98)
  thiamine phosphate + ATP = thiamine diphosphate + ADP [RHEA:15913]

Not placed at a step:
Member: glycine oxidase (EC 1.4.3.19). Genes: thiO (EBO34_13350, A0A3M7TR90)
  glycine + O2 + H2O = glyoxylate + H2O2 + NH4(+) [RHEA:11532]
Member: tRNA uracil 4-sulfurtransferase (EC 2.8.1.4). Genes: thiI (EBO34_10660, A0A3M7TXM5)
  [ThiI sulfur-carrier protein]-S-sulfanyl-L-cysteine + a uridine in tRNA + 2 reduced [2Fe-2S]-[ferredoxin] + ATP + H(+) = [ThiI sulfur-carrier protein]-L-cysteine + a 4-thiouridine in tRNA + 2 oxidized [2Fe-2S]-[ferredoxin] + AMP + diphosphate [RHEA:24176]
  [ThiS sulfur-carrier protein]-C-terminal Gly-Gly-AMP + S-sulfanyl-L-cysteinyl-[cysteine desulfurase] + AH2 = [ThiS sulfur-carrier protein]-C-terminal-Gly-aminoethanethioate + L-cysteinyl-[cysteine desulfurase] + A + AMP + 2 H(+) [RHEA:43340]
Member: thiazole synthase (EC 2.8.1.10). Genes: thiG (EBO34_13340, A0A3M7TR10)
  [ThiS sulfur-carrier protein]-C-terminal-Gly-aminoethanethioate + 2-iminoacetate + 1-deoxy-D-xylulose 5-phosphate = [ThiS sulfur-carrier protein]-C-terminal Gly-Gly + 2-[(2R,5Z)-2-carboxy-4-methylthiazol-5(2H)-ylidene]ethyl phosphate + 2 H2O + H(+) [RHEA:26297]
Member: aminopyrimidine aminohydrolase (EC 3.5.99.2). Genes: tenA (EBO34_14900, A0A3M7TQQ6), tenA (EBO34_13315, A0A3M7TTL3)
  4-amino-5-aminomethyl-2-methylpyrimidine + H2O = 4-amino-5-hydroxymethyl-2-methylpyrimidine + NH4(+) [RHEA:31799]
  thiamine + H2O = 5-(2-hydroxyethyl)-4-methylthiazole + 4-amino-5-hydroxymethyl-2-methylpyrimidine + H(+) [RHEA:17509]
